1841481 (GEMsforTrophicLevels): Inositol phosphate metabolism
Organism: Seriola lalandi dorsalis
92 reactions and 136 genes.

1. HMR_7654, EC 2.7.4.21
   5-pp-inspP5 + H2O => H+ + myo-inositol-hexakisphosphate + Pi  (nucleus)
   Genes: LOC111650400 or LOC111670961 or ip6k1 or ppip5k1a or ip6k2b

2. HMR_8800, EC 2.7.1.151
   1D-myo-inositol-1,3,4,6-tetrakisphosphate + ATP => 1D-myo-inositol-1,3,4,5,6-pentakisphosphate + ADP + H+  (nucleus)
   Genes: ipmkb

3. HMR_8836, EC 2.7.4.21
   1D-myo-inositol-bisdiphosphate-tetrakisphosphate + 2 H2O => 1D-myo-inositol-1,3,4,5,6-pentakisphosphate + H+ + Pi + PPi  (nucleus)
   Genes: LOC111650400 or LOC111670961 or ip6k1 or ppip5k1a or ip6k2b

4. Phosphatidylinositol 4-Phosphate 3-Kinase, Endoplasmic Reticulum (PI4P3Ker), EC 2.7.1.68
   ATP + 1-phosphatidyl-1D-myo-inositol-4-phosphate => ADP + H+ + 1-phosphatidyl-1D-myo-inositol-3,4-bisphosphate  (endoplasmic reticulum)
   Genes: pik3c2b
   Evidence: PMID 9830063

5. HMR_0663, EC 3.1.4.11
   H2O + PI pool => 1,2-diacylglycerol-LD-PI pool + H+ + inositol-1-phosphate  (cytosol)
   Genes: plcd3a or plcb4b or plcb1l or LOC111666551 or plcb2 or LOC111661640 or plcg2 or plce1 or plcxd2 or plcl2 or plcd4a or plcd1a or LOC111664349 or plch2a or ENSSLDG00000017899 or ENSSLDG00000017916 or plch2b or plcd4b or plcl1 or plcb3 or ENSSLDG00000022788 or plch1 or plcg1
   Evidence: PMID 11509606, 7356635

6. HMR_4308, EC 5.5.1.4
   inositol-1-phosphate => glucose-6-phosphate  (cytosol)
   Genes: LOC111670146
   Evidence: PMID 12941308

7. HMR_6572, EC 5.5.1.4
   glucose-6-phosphate => 1D-myo-inositol-3-phosphate  (cytosol)
   Genes: LOC111670146

8. HMR_6571, EC 3.1.3.25
   1D-myo-inositol-3-phosphate + H2O => inositol + Pi  (cytosol)
   Genes: LOC111657055 or LOC111673620

9. HMR_6539, EC 1.13.99.1
   inositol + O2 => glucuronate + H+ + H2O  (cytosol)
   Genes: miox
   Evidence: PMID 15504367, 2226462, 6822903

10. HMR_6540, EC 3.1.3.25
   H2O + inositol-1-phosphate => inositol + Pi  (cytosol)
   Genes: LOC111657055 or LOC111673620
   Evidence: PMID 1319157, 2829849, 2906139, 2999094

11. HMR_6542, EC 2.7.1.137
   ATP + PI pool => 1-phosphatidyl-1D-myo-inositol-3-phosphate + ADP + H+  (cytosol)
   Genes: pik3c3

12. HMR_6543, EC 3.1.3.64
   1-phosphatidyl-1D-myo-inositol-3-phosphate + H2O => PI pool + Pi  (cytosol)
   Genes: mtm1
   Evidence: PMID 7556092

13. HMR_6546, EC 2.7.1.67
   ATP + PI pool => 1-phosphatidyl-1D-myo-inositol-4-phosphate + ADP + H+  (cytosol)
   Genes: pi4kb or pi4k2b or pi4kab or LOC111647351 or pi4k2a
   Evidence: PMID 7556092

14. HMR_6547, EC 3.1.3.-
   1-phosphatidyl-1D-myo-inositol-4-phosphate + H2O => PI pool + Pi  (cytosol)
   Genes: LOC111659051 or plpp6 or ctdspl2b or LOC111653730 or LOC111654330 or fig4a or LOC111647468 or LOC111666506 or ctdspl2a or LOC111664782 or LOC111669689 or nt5dc3 or sacm1lb or plppr5a or mtmr6 or mtmr1a or sgpp1a or phpt1 or LOC111649423 or mtmr2 or mtmr14 or pmpca or inpp5f or ENSSLDG00000020620 or inppl1a or nt5m or LOC111664454 or mtmr7a or sgpp2
   Evidence: PMID 7556092

15. HMR_6579, EC 2.7.1.68
   ATP + PI pool => 1-phosphatidyl-1D-myo-inositol-5-phosphate + ADP + H+  (cytosol)
   Genes: pip5k1bb or pip5k1ca or LOC111647953 or pip5k1ba or pip5k1ab or LOC111658892 or pip5kl1
   Evidence: PMID 9211928, 10231032, 11493657, 10358929

16. HMR_6554, EC 2.7.1.149
   1-phosphatidyl-1D-myo-inositol-5-phosphate + ATP => ADP + H+ + phosphatidylinositol-4,5-bisphosphate  (cytosol)
   Genes: pip4k2ca or LOC111667829 or LOC111660406 or pip4k2aa
   Evidence: PMID 9356448, 7567999, 11756679, 9295334, 7556092

17. HMR_6552, EC 3.1.3.36
   H2O + phosphatidylinositol-4,5-bisphosphate => 1-phosphatidyl-1D-myo-inositol-4-phosphate + Pi  (cytosol)
   Genes: inpp5b or ocrl or LOC111648733 or inpp5e or synj1

18. HMR_6548, EC 2.7.1.154
   1-phosphatidyl-1D-myo-inositol-4-phosphate + ATP => 1-phosphatidyl-1D-myo-inositol-3,4-bisphosphate + ADP + H+  (cytosol)
   Genes: (pik3c2a and pik3c2b) or pik3r5 or pik3c2g or LOC111673751

19. 1-Phosphatidyl-1D-Myo-Inositol-3, 4-Bisphosphate 4-Phosphohydrolase (HMR_6549), EC 3.1.3.66
   1-phosphatidyl-1D-myo-inositol-3,4-bisphosphate + H2O => 1-phosphatidyl-1D-myo-inositol-3-phosphate + Pi  (cytosol)
   Genes: LOC111673181 or inpp4aa or LOC111670347 or inpp4b

20. HMR_6544, EC 2.7.1.150
   1-phosphatidyl-1D-myo-inositol-3-phosphate + ATP => 1-phosphatidyl-myo-inositol-3,5-bisphosphate + ADP + H+  (cytosol)
   Genes: pikfyve
   Evidence: PMID 9211928, 10231032, 11493657, 10358929

21. HMR 6545 (HMR_6545), EC 3.1.3.-
   1-phosphatidyl-myo-inositol-3,5-bisphosphate + H2O => 1-phosphatidyl-1D-myo-inositol-3-phosphate + Pi  (cytosol)
   Genes: LOC111659051 or plpp6 or ctdspl2b or LOC111653730 or LOC111654330 or fig4a or LOC111647468 or LOC111666506 or ctdspl2a or LOC111664782 or LOC111669689 or nt5dc3 or sacm1lb or plppr5a or mtmr6 or mtmr1a or sgpp1a or phpt1 or LOC111649423 or mtmr2 or mtmr14 or pmpca or inpp5f or ENSSLDG00000020620 or inppl1a or nt5m or LOC111659590 or LOC111664454 or mtmr7a or LOC111646421 or sgpp2

22. HMR_8813, EC 2.7.1.68
   1-phosphatidyl-1D-myo-inositol-3-phosphate + ATP => 1-phosphatidyl-1D-myo-inositol-3,4-bisphosphate + ADP + H+  (cytosol)
   Genes: pip5k1bb or pip5k1ca or LOC111647953 or pip5k1ba or pip5k1ab or LOC111658892 or pip5kl1

23. Phosphatidylinositol-3, 4, 5-Trisphosphate 3-Phosphatase (HMR_6550), EC 3.1.3.67
   1-phosphatidyl-1D-myo-inositol-3,4-bisphosphate + H2O => 1-phosphatidyl-1D-myo-inositol-4-phosphate + Pi  (cytosol)
   Genes: tpte

24. HMR_6551, EC 2.7.1.68
   1-phosphatidyl-1D-myo-inositol-4-phosphate + ATP => ADP + H+ + phosphatidylinositol-4,5-bisphosphate  (cytosol)
   Genes: pip5k1bb or pip5k1ca or LOC111647953 or pip5k1ba or pip5k1ab or LOC111658892 or pip5kl1

25. HMR_6553, EC 3.1.3.78
   H2O + phosphatidylinositol-4,5-bisphosphate => 1-phosphatidyl-1D-myo-inositol-5-phosphate + Pi  (cytosol)
   Genes: LOC111657891 or pip4p1a or pip4p2

26. Phosphatidylinositol-3, 4, 5-Trisphosphate 3-Phosphatase (HMR_6583), EC 3.1.3.67
   1-phosphatidyl-1D-myo-inositol-5-phosphate + H2O => PI pool + Pi  (cytosol)
   Genes: tpte
   Evidence: PMID 7556092, 9367831

27. HMR_6587, EC 2.7.1.137
   1-phosphatidyl-1D-myo-inositol-5-phosphate + ATP => 1-phosphatidyl-myo-inositol-3,5-bisphosphate + ADP + H+  (cytosol)
   Genes: pik3c3
   Evidence: PMID 9211928, 9043658, 11493657, 10358929

28. HMR_8824, EC 2.7.1.137
   1-phosphatidyl-1D-myo-inositol-5-phosphate + ATP => ADP + H+ + phosphatidylinositol-3,5-bisphosphate  (cytosol)
   Genes: pik3c3

29. HMR_6591, EC 3.1.3.-
   H2O + phosphatidylinositol-3,5-bisphosphate => 1-phosphatidyl-1D-myo-inositol-5-phosphate + Pi  (cytosol)
   Genes: LOC111659051 or plpp6 or ctdspl2b or LOC111653730 or LOC111654330 or fig4a or LOC111647468 or LOC111666506 or ctdspl2a or LOC111664782 or LOC111669689 or nt5dc3 or sacm1lb or plppr5a or mtmr6 or mtmr1a or sgpp1a or phpt1 or LOC111649423 or mtmr2 or mtmr14 or pmpca or inpp5f or ENSSLDG00000020620 or inppl1a or nt5m or LOC111664454 or mtmr7a or sgpp2
   Evidence: PMID 7556092

30. 1-Phosphatidylinositol-4-Phosphate 5-Kinase (HMR_6595), EC 2.7.1.68
   ATP + phosphatidylinositol-3,5-bisphosphate => ADP + H+ + phosphatidylinositol-3,4,5-trisphosphate  (cytosol)
   Genes: pip5k1bb or pip5k1ca or LOC111647953 or pip5k1ba or pip5k1ab or LOC111658892 or pip5kl1
   Evidence: PMID 9211928, 10231032, 11493657, 10358929

31. HMR_6556, EC 3.1.3.67
   H2O + phosphatidylinositol-3,4,5-trisphosphate => phosphatidylinositol-4,5-bisphosphate + Pi  (cytosol)
   Genes: tpte

32. HMR_6555, EC 2.7.1.153
   ATP + phosphatidylinositol-4,5-bisphosphate => ADP + H+ + phosphatidylinositol-3,4,5-trisphosphate  (cytosol)
   Genes: ((LOC111661265 or LOC111671654 or ENSSLDG00000018593) and ENSSLDG00000003996) or pik3cd or pik3r5 or ENSSLDG00000002583 or ENSSLDG00000005021 or LOC111649932 or pik3r3b or pik3cg or LOC111670553 or pik3r2 or LOC111673751 or pik3cb

33. HMR_6557, EC 3.1.3.-
   H2O + phosphatidylinositol-3,4,5-trisphosphate => 1-phosphatidyl-1D-myo-inositol-3,4-bisphosphate + Pi  (cytosol)
   Genes: LOC111659051 or plpp6 or ctdspl2b or LOC111653730 or LOC111654330 or fig4a or LOC111647468 or LOC111666506 or ctdspl2a or LOC111664782 or LOC111669689 or nt5dc3 or sacm1lb or plppr5a or mtmr6 or mtmr1a or sgpp1a or phpt1 or LOC111649423 or mtmr2 or mtmr14 or pmpca or inpp5f or ENSSLDG00000020620 or inppl1a or nt5m or LOC111659590 or LOC111664454 or mtmr7a or LOC111646421 or sgpp2
   Evidence: PMID 7556092

34. HMR_6592, EC 2.7.1.68
   1-phosphatidyl-1D-myo-inositol-3,4-bisphosphate + ATP => ADP + H+ + phosphatidylinositol-3,4,5-trisphosphate  (cytosol)
   Genes: pip5k1bb or pip5k1ca or LOC111647953 or pip5k1ba or pip5k1ab or LOC111658892 or pip5kl1
   Evidence: PMID 9211928, 10231032, 11493657, 10358929

35. Phosphatidylinositol-3, 4, 5-Trisphosphate 3-Phosphatase (HMR_6558), EC 3.1.3.67
   H2O + phosphatidylinositol-3,4,5-trisphosphate => phosphatidylinositol-3,5-bisphosphate + Pi  (cytosol)
   Genes: tpte
   Evidence: PMID 7556092

36. HMR_6559, EC 3.1.4.11
   H2O + phosphatidylinositol-4,5-bisphosphate => 1,2-diacylglycerol-LD-PI pool + D-myo-inositol-1,4,5-trisphosphate + H+  (cytosol)
   Genes: plcd3a or plcb4b or plcb1l or LOC111666551 or plcb2 or LOC111661640 or plcg2 or plce1 or plcxd2 or plcl2 or plcd4a or plcd1a or LOC111664349 or plch2a or ENSSLDG00000017899 or ENSSLDG00000017916 or plch2b or plcd4b or plcl1 or plcb3 or ENSSLDG00000022788 or plch1 or plcg1

37. HMR_6560, EC 3.1.3.56
   D-myo-inositol-1,4,5-trisphosphate + H2O => 1D-myo-inositol-1,4-bisphosphate + Pi  (cytosol)
   Genes: inpp5kb or inpp5ja or inpp5jb or inpp5a or inpp5ka

38. HMR_6561, EC 3.1.3.57
   1D-myo-inositol-1,4-bisphosphate + H2O => 1D-myo-inositol-4-phosphate + Pi  (cytosol)
   Genes: inpp1

39. HMR_6562, EC 3.1.3.25
   1D-myo-inositol-4-phosphate + H2O => inositol + Pi  (cytosol)
   Genes: LOC111657055 or LOC111673620

40. HMR_8806
   1D-myo-inositol-1,4-bisphosphate + H2O => inositol-1-phosphate + Pi  (cytosol)

41. HMR_6563, EC 2.7.1.127
   ATP + D-myo-inositol-1,4,5-trisphosphate => 1D-myo-inositol-1,3,4,5-tetrakisphosphate + ADP + H+  (cytosol)
   Genes: itpka or itpkca or itpkcb or LOC111672703

42. HMR_6564, EC 3.1.3.62
   1D-myo-inositol-1,3,4,5-tetrakisphosphate + H2O => D-myo-inositol-1,4,5-trisphosphate + Pi  (cytosol)
   Genes: LOC111650504 or LOC111646461 or LOC111648319 or minpp1b or minpp1a or LOC111670039

43. HMR_6573, EC 2.7.1.151
   ATP + D-myo-inositol-1,4,5-trisphosphate => 1D-myo-inositol-1,4,5,6-tetrakisphosphate + ADP + H+  (cytosol)
   Genes: ipmkb

44. HMR_6574, EC 2.7.1.151
   1D-myo-inositol-1,4,5,6-tetrakisphosphate + ATP => 1D-myo-inositol-1,3,4,5,6-pentakisphosphate + ADP + H+  (cytosol)
   Genes: ipmkb

45. HMR_6575, EC 2.7.1.134
   1D-myo-inositol-1,3,4,5,6-pentakisphosphate + ADP + H+ <=> 1D-myo-inositol-3,4,5,6-tetrakisphosphate + ATP  (cytosol)
   Genes: itpk1b

46. HMR_6576, EC 2.7.1.158
   1D-myo-inositol-1,3,4,5,6-pentakisphosphate + ATP => ADP + H+ + myo-inositol-hexakisphosphate  (cytosol)
   Genes: ippk

47. HMR_7652, EC 2.7.4.21
   ATP + myo-inositol-hexakisphosphate => 5-pp-inspP5 + ADP  (cytosol)
   Genes: LOC111650400 or LOC111670961 or ip6k1 or ppip5k1a or ip6k2b

48. HMR_7655, EC 3.6.1.52
   5-pp-inspP5 + H2O => H+ + myo-inositol-hexakisphosphate + Pi  (cytosol)
   Genes: nudt3b or nudt4b or nudt4a

49. HMR_7656, EC 2.7.4.24
   5-pp-inspP5 + ATP => 1D-myo-inositol-bisdiphosphate-tetrakisphosphate + ADP  (cytosol)
   Genes: LOC111650400 or ppip5k1a

50. HMR_8835, EC 2.7.4.21
   1D-myo-inositol-bisdiphosphate-tetrakisphosphate + 2 H2O => 1D-myo-inositol-1,3,4,5,6-pentakisphosphate + H+ + Pi + PPi  (cytosol)
   Genes: LOC111650400 or LOC111670961 or ip6k1 or ppip5k1a or ip6k2b

51. HMR_10067
   1D-myo-inositol-1,3,4,5,6-pentakisphosphate + H2O => 1D-myo-inositol-1,4,5,6-tetrakisphosphate + Pi  (cytosol)
   Genes: ipmkb

52. HMR_10068
   1D-myo-inositol-1,4,5,6-tetrakisphosphate + H2O => D-myo-inositol-1,4,5-trisphosphate + Pi  (cytosol)

53. HMR_6565, EC 3.1.3.56, 3.1.3.86
   1D-myo-inositol-1,3,4,5-tetrakisphosphate + H2O => 1D-myo-inositol-1,3,4-trisphosphate + Pi  (cytosol)
   Genes: inpp5d or inpp5kb or inpp5ja or inpp5jb or inpp5a or inpp5ka

54. HMR_6566, EC 2.7.1.159
   1D-myo-inositol-1,3,4-trisphosphate + ATP => 1D-myo-inositol-1,3,4,5-tetrakisphosphate + ADP + H+  (cytosol)
   Genes: itpk1b

55. HMR_6567, EC 2.7.1.159
   1D-myo-inositol-1,3,4-trisphosphate + ATP => 1D-myo-inositol-1,3,4,6-tetrakisphosphate + ADP + H+  (cytosol)
   Genes: itpk1b

56. HMR_6568, EC 2.7.1.140
   1D-myo-inositol-1,3,4,6-tetrakisphosphate + ATP => 1D-myo-inositol-1,3,4,5,6-pentakisphosphate + ADP + H+  (cytosol)
   Genes: ipmkb

57. HMR_6569, EC 3.1.3.57
   1D-myo-inositol-1,3,4-trisphosphate + H2O => 1D-myo-inositol-3,4-bisphosphate + Pi  (cytosol)
   Genes: inpp1

58. HMR_6570, EC 3.1.3.66
   1D-myo-inositol-3,4-bisphosphate + H2O => 1D-myo-inositol-3-phosphate + Pi  (cytosol)
   Genes: LOC111673181 or inpp4aa or LOC111670347 or inpp4b

59. HMR_8801
   1D-myo-inositol-1,3,4-trisphosphate + H2O => inositol-1,3-bisphosphate + Pi  (cytosol)

60. HMR_8802
   H2O + inositol-1,3-bisphosphate => inositol-1-phosphate + Pi  (cytosol)
   Genes: mtm1

61. HMR_8822, EC 3.1.4.11
   1-phosphatidyl-1D-myo-inositol-4-phosphate + H2O => 1,2-diacylglycerol-LD-PI pool + 1D-myo-inositol-1,4-bisphosphate + H+  (cytosol)
   Genes: plcd3a or plcb4b or plcb1l or LOC111666551 or plcb2 or LOC111661640 or plcg2 or plce1 or plcxd2 or plcl2 or plcd4a or plcd1a or LOC111664349 or plch2a or ENSSLDG00000017899 or ENSSLDG00000017916 or plch2b or plcd4b or plcl1 or plcb3 or ENSSLDG00000022788 or plch1 or plcg1

62. HMR_8815, EC 2.7.1.68
   1-phosphatidyl-1D-myo-inositol-3-phosphate + ATP => ADP + H+ + phosphatidylinositol-3,5-bisphosphate  (cytosol)
   Genes: pip5k1bb or pip5k1ca or LOC111647953 or pip5k1ba or pip5k1ab or LOC111658892 or pip5kl1

63. 1-Phosphatidylinositol-4-Phosphate 5-Kinase (HMR_6580), EC 2.7.1.68
   ATP + PI pool => 1-phosphatidyl-1D-myo-inositol-5-phosphate + ADP + H+  (Golgi apparatus)
   Genes: pip5k1bb or pip5k1ca or LOC111647953 or pip5k1ba or pip5k1ab or LOC111658892 or pip5kl1
   Evidence: PMID 9211928, 10231032, 11493657, 10358929

64. Phosphatidylinositol-3, 4, 5-Trisphosphate 3-Phosphatase (HMR_6584), EC 3.1.3.67
   1-phosphatidyl-1D-myo-inositol-5-phosphate + H2O => PI pool + Pi  (Golgi apparatus)
   Genes: tpte
   Evidence: PMID 7556092, 9367831

65. HMR_6588, EC 2.7.1.137
   1-phosphatidyl-1D-myo-inositol-5-phosphate + ATP => 1-phosphatidyl-myo-inositol-3,5-bisphosphate + ADP + H+  (Golgi apparatus)
   Genes: pik3c3
   Evidence: PMID 9211928, 9043658, 11493657, 10358929

66. HMR_6581, EC 2.7.1.68
   ATP + PI pool => 1-phosphatidyl-1D-myo-inositol-5-phosphate + ADP + H+  (endoplasmic reticulum)
   Genes: pip5k1bb or pip5k1ca or LOC111647953 or pip5k1ba or pip5k1ab or LOC111658892 or pip5kl1
   Evidence: PMID 9211928, 10231032, 11493657, 10358929

67. HMR_6585, EC 3.1.3.67
   1-phosphatidyl-1D-myo-inositol-5-phosphate + H2O => PI pool + Pi  (endoplasmic reticulum)
   Genes: tpte
   Evidence: PMID 7556092, 9367831

68. HMR_8827, EC 2.7.1.154
   ATP + PI pool => 1-phosphatidyl-1D-myo-inositol-3-phosphate + ADP + H+  (endoplasmic reticulum)
   Genes: (pik3c2a and pik3c2b) or pik3c2g

69. HMR_6589, EC 2.7.1.137
   1-phosphatidyl-1D-myo-inositol-5-phosphate + ATP => 1-phosphatidyl-myo-inositol-3,5-bisphosphate + ADP + H+  (endoplasmic reticulum)
   Genes: pik3c3
   Evidence: PMID 9211928, 9043658, 11493657, 10358929

70. HMR_8825, EC 2.7.1.154
   1-phosphatidyl-1D-myo-inositol-5-phosphate + ATP => ADP + H+ + phosphatidylinositol-3,5-bisphosphate  (endoplasmic reticulum)
   Genes: (pik3c2a and pik3c2b) or pik3c2g

71. HMR_8799, EC 2.7.1.151
   1D-myo-inositol-1,3,4,5-tetrakisphosphate + ATP => 1D-myo-inositol-1,3,4,5,6-pentakisphosphate + ADP + H+  (nucleus)
   Genes: ipmkb

72. HMR_8803, EC 2.7.1.151
   1D-myo-inositol-1,4,5,6-tetrakisphosphate + ATP => 1D-myo-inositol-1,3,4,5,6-pentakisphosphate + ADP + H+  (nucleus)
   Genes: ipmkb

73. HMR_8804, EC 2.7.1.151
   ATP + D-myo-inositol-1,4,5-trisphosphate => 1D-myo-inositol-1,4,5,6-tetrakisphosphate + ADP + H+  (nucleus)
   Genes: ipmkb

74. HMR_8805, EC 2.7.1.151
   ATP + D-myo-inositol-1,4,5-trisphosphate => 1D-myo-inositol-1,3,4,5-tetrakisphosphate + ADP + H+  (nucleus)
   Genes: ipmkb

75. HMR_8808
   H2O + phosphatidylinositol-3,4,5-trisphosphate => 1-phosphatidyl-1D-myo-inositol-3,4-bisphosphate + Pi  (nucleus)
   Genes: inpp5d or inppl1a

76. HMR_8809
   1-phosphatidyl-1D-myo-inositol-3,4-bisphosphate + H2O => 1-phosphatidyl-1D-myo-inositol-4-phosphate + Pi  (nucleus)
   Genes: mtm1

77. HMR_8819
   1-phosphatidyl-1D-myo-inositol-4-phosphate + ATP => 1-phosphatidyl-1D-myo-inositol-3,4-bisphosphate + ADP + H+  (nucleus)
   Genes: (pik3c2a and pik3c2b) or pik3c2g

78. HMR_8810
   1-phosphatidyl-1D-myo-inositol-3,4-bisphosphate + H2O => 1-phosphatidyl-1D-myo-inositol-3-phosphate + Pi  (nucleus)
   Genes: LOC111673181 or inpp4aa or LOC111670347 or inpp4b

79. HMR_8812
   1-phosphatidyl-1D-myo-inositol-3-phosphate + H2O => PI pool + Pi  (nucleus)
   Genes: mtm1

80. HMR_8829
   ATP + PI pool => 1-phosphatidyl-1D-myo-inositol-3-phosphate + ADP + H+  (nucleus)
   Genes: pik3c3

81. HMR_8814
   1-phosphatidyl-1D-myo-inositol-3-phosphate + ATP => 1-phosphatidyl-1D-myo-inositol-3,4-bisphosphate + ADP + H+  (nucleus)
   Genes: pip5k1bb or pip5k1ca or LOC111647953 or pip5k1ba or pip5k1ab or LOC111658892 or pip5kl1

82. HMR_8811
   1-phosphatidyl-1D-myo-inositol-3,4-bisphosphate + ATP => ADP + H+ + phosphatidylinositol-3,4,5-trisphosphate  (nucleus)
   Genes: pip5k1bb or pip5k1ca or LOC111647953 or pip5k1ba or pip5k1ab or LOC111658892 or pip5kl1

83. HMR_8830
   ATP + PI pool => 1-phosphatidyl-1D-myo-inositol-4-phosphate + ADP + H+  (nucleus)
   Genes: pi4kb or pi4k2b or pi4kab or LOC111647351 or pi4k2a

84. HMR_8820
   1-phosphatidyl-1D-myo-inositol-4-phosphate + H2O => PI pool + Pi  (nucleus)

85. HMR_8831
   ATP + PI pool => 1-phosphatidyl-1D-myo-inositol-5-phosphate + ADP + H+  (nucleus)
   Genes: pip5k1bb or pip5k1ca or LOC111647953 or pip5k1ba or pip5k1ab or LOC111658892 or pip5kl1

86. HMR_8826
   1-phosphatidyl-1D-myo-inositol-5-phosphate + ATP => ADP + H+ + phosphatidylinositol-4,5-bisphosphate  (nucleus)
   Genes: pip4k2ca or LOC111667829 or LOC111660406 or pip4k2aa

87. HMR_8816
   ATP + phosphatidylinositol-4,5-bisphosphate => ADP + H+ + phosphatidylinositol-3,4,5-trisphosphate  (nucleus)
   Genes: pik3cd or LOC111661265 or pik3cg or LOC111671654 or ENSSLDG00000018593 or pik3cb

88. HMR_8817
   H2O + phosphatidylinositol-4,5-bisphosphate => 1-phosphatidyl-1D-myo-inositol-4-phosphate + Pi  (nucleus)
   Genes: inpp5b or ocrl or LOC111648733 or inpp5e or synj1

89. HMR_8821
   1-phosphatidyl-1D-myo-inositol-4-phosphate + ATP => ADP + H+ + phosphatidylinositol-4,5-bisphosphate  (nucleus)
   Genes: pip5k1bb or pip5k1ca or LOC111647953 or pip5k1ba or pip5k1ab or LOC111658892 or pip5kl1

90. HMR_8818, EC 3.1.4.11
   H2O + phosphatidylinositol-4,5-bisphosphate => D-myo-inositol-1,4,5-trisphosphate + H+ + 1,2-diacylglycerol-LD-PI pool  (nucleus)
   Genes: plcd3a or plcb4b or plcb1l or LOC111666551 or plcb2 or LOC111661640 or plcg2 or plce1 or plcd4a or plcd1a or LOC111664349 or ENSSLDG00000017899 or ENSSLDG00000017916 or plcd4b or plcb3 or ENSSLDG00000022788 or plcg1

91. HMR_8823, EC 3.1.4.11
   1-phosphatidyl-1D-myo-inositol-4-phosphate + H2O => 1D-myo-inositol-1,4-bisphosphate + H+ + 1,2-diacylglycerol-LD-PI pool  (nucleus)
   Genes: plcb1l or ENSSLDG00000017899 or ENSSLDG00000017916

92. HMR_8833, EC 3.1.4.11
   H2O + PI pool => H+ + inositol-1-phosphate + 1,2-diacylglycerol-LD-PI pool  (nucleus)
   Genes: plcb1l or ENSSLDG00000017899 or ENSSLDG00000017916